MapMan bin: Photosynthesis > photophosphorylation > ATP synthase complex > membrane CF0 subcomplex
Species: Physcomitrium patens
Database: MapMan bin assignment (PLAZA 5.0)
Identifier: 1.1.9.1
Parent bin: Photosynthesis > photophosphorylation > ATP synthase complex
Child terms with annotated genes: Photosynthesis > photophosphorylation > ATP synthase complex > membrane CF0 subcomplex > subunit b_ (3)

Photosynthesis > photophosphorylation > ATP synthase complex > membrane CF0 subcomplex > subunit b_ (3):
LOC112282925, LOC112283476, Pp3c16_15270
